L-serine biosynthesis in Caldicellulosiruptor changbaiensis

Class: Amino-acid biosynthesis. Proteins placed by automatic annotation (unreviewed entries).

Sub-pathway: L-serine from 3-phospho-D-glycerate
Step 1 of 3: phosphoglycerate dehydrogenase (EC 1.1.1.95); 2-oxoglutarate reductase (EC 1.1.1.399). Genes: ELD05_03535 (A0A3T0D447)
  (2R)-3-phosphoglycerate + NAD(+) = 3-phosphooxypyruvate + NADH + H(+) [RHEA:12641]
  (R)-2-hydroxyglutarate + NAD(+) = 2-oxoglutarate + NADH + H(+) [RHEA:49612]
